Gluconeogenesis in Neobacillus mesonae

Class: Carbohydrate biosynthesis. Proteins placed by automatic annotation (unreviewed entries).

Member: glucose-6-phosphate isomerase (EC 5.3.1.9). Genes: pgi (CHR53_22490, A0A3Q9QYW0), pgi (CHR53_10830, A0A3T0HX62)
  alpha-D-glucose 6-phosphate = beta-D-fructose 6-phosphate [RHEA:11816]
Member: triose-phosphate isomerase (EC 5.3.1.1). Genes: tpiA (CHR53_23110, A0A3T0I3H3)
  D-glyceraldehyde 3-phosphate = dihydroxyacetone phosphate [RHEA:18585]
Member: phosphoenolpyruvate carboxykinase (ATP) (EC 4.1.1.49). Genes: pckA (CHR53_21705, A0A3Q9QXJ2)
  oxaloacetate + ATP = phosphoenolpyruvate + ADP + CO2 [RHEA:18617]
Member: L-serine ammonia-lyase (EC 4.3.1.17). Genes: sdaAB (CHR53_09505, A0A3T0HWN3)
  L-serine = pyruvate + NH4(+) [RHEA:19169]
